Metabolic network seed_Seed85962_1 of Helicobacter pylori (strain ATCC 700392 / 26695) (Campylobacter pylori): one group of reactions.

- NADPH:oxidized-thioredoxin oxidoreductase (rxn05289): NADP(+) + Thioredoxin <=> NADPH + trdox [cytoplasm]. Genes: peg.816
- L-methionine:oxidized-thioredoxin S-oxidoreductase (rxn06077): L-methionine S-oxide + Thioredoxin <=> trdox + L-methionine + H2O [cytoplasm]. Genes: peg.220

Group: Oxidoreductases: acting on a sulfur group of donors (EC 1.8)
